One subsystem of AGORA2 Bacteroides stercoris ERR1204039, a genome-scale metabolic model of Bacteroides stercoris ERR1204039, version 2.01: 7 reactions and 9 genes.

reaction | equation | compartment | EC | gene rule | PMID
glutamate racemase | D-Glutamate <=> L-glutamate | cytosol | 5.1.1.3 | ERR1204039.contigs.RAST.CDS.3163 | -
Glutamine Synthetase | ATP + L-glutamate + Ammonium => ADP + L-glutamine + H+ + phosphate | cytosol | 6.3.1.2 | ERR1204039.contigs.RAST.CDS.2917 or ERR1204039.contigs.RAST.CDS.110 | -
glutaminase | L-glutamine + H2O => L-glutamate + Ammonium | cytosol | 1.4.1.13, 1.4.7.1, 3.5.1.2, 3.5.1.38, 4.3.3.6, 6.3.4.2, 6.3.5.2, 6.3.5.4, 6.3.5.5 | ERR1204039.contigs.RAST.CDS.1981 or ERR1204039.contigs.RAST.CDS.882 | -
Glutamate Decarboxylase | L-glutamate + H+ => 4-Aminobutanoate + CO2 | cytosol | 4.1.1.15 | ERR1204039.contigs.RAST.CDS.1982 | -
glutamate dehydrogenase (NAD) | L-glutamate + H2O + NAD+ => 2-Oxoglutarate + H+ + NADH + Ammonium | cytosol | 1.4.1.4 | ERR1204039.contigs.RAST.CDS.2490 or ERR1204039.contigs.RAST.CDS.2464 | -
glutamate dehydrogenase (NADP) | L-glutamate + H2O + NADP+ <=> 2-Oxoglutarate + H+ + NADPH + Ammonium | cytosol | 1.4.1.4 | ERR1204039.contigs.RAST.CDS.2490 | -
L-Glutamate:NADP+ oxidoreductase (transaminating) | 2 L-glutamate + NADP+ <=> 2-Oxoglutarate + L-glutamine + H+ + NADPH | cytosol | 1.4.1.13 | unknown gene and ERR1204039.contigs.RAST.CDS.615 | -

Genes: ERR1204039.contigs.RAST.CDS.2917, ERR1204039.contigs.RAST.CDS.110, ERR1204039.contigs.RAST.CDS.1982, ERR1204039.contigs.RAST.CDS.2490, ERR1204039.contigs.RAST.CDS.2464, ERR1204039.contigs.RAST.CDS.1981, ERR1204039.contigs.RAST.CDS.882, ERR1204039.contigs.RAST.CDS.615, ERR1204039.contigs.RAST.CDS.3163

Subsystem: Glutamate metabolism